pyrimidine deoxyribonucleotide phosphorylation in Corynebacterium pseudopelargi
Subsystem of Corynebacterium-Pseudopelargi (paromita98/RECONSTRUCTION-OF-GENOME-SCALE-METABOLIC-MODEL), a genome-scale metabolic model of Corynebacterium pseudopelargi. It holds 15 reactions and 2 genes.

- ATP + 2'-Deoxy-5-hydroxymethylcytidine-5'-diphosphate ⇌ ADP + 2'-Deoxy-5-hydroxymethylcytidine-5'-triphosphate in the cytosol. ATP:2'-deoxy-5-hydroxymethylcytidine-5'-diphosphate phosphotransferase (EC 2.7.4.6), encoded by NZ_CP033898_1_560600_561004.
- ATP + UDP ⇌ ADP + UTP in the cytosol. ATP:UDP phosphotransferase (EC 2.7.4.6), encoded by NZ_CP033898_1_560600_561004.
- ATP + GDP ⇌ ADP + GTP in the cytosol. ATP:GDP phosphotransferase (EC 2.7.4.6), encoded by NZ_CP033898_1_560600_561004.
- ATP + NDP ⇌ ADP + NTP in the cytosol. ATP:nucleoside-diphosphate phosphotransferase (EC 2.7.4.6), encoded by NZ_CP033898_1_560600_561004.
- ATP + CDP ⇌ ADP + CTP in the cytosol. ATP:CDP phosphotransferase (EC 2.7.4.6), encoded by NZ_CP033898_1_560600_561004.
- ATP + IDP ⇌ ADP + ITP in the cytosol. ATP:IDP phosphotransferase (EC 2.7.4.6), encoded by NZ_CP033898_1_560600_561004.
- ATP + dADP ⇌ ADP + dATP in the cytosol. ATP:dADP phosphotransferase (EC 2.7.4.6), encoded by NZ_CP033898_1_560600_561004.
- ATP + dGDP ⇌ ADP + dGTP in the cytosol. ATP:dGDP phosphotransferase (EC 2.7.4.6), encoded by NZ_CP033898_1_560600_561004.
- H+ + ATP + dTMP ⇌ ADP + dTDP in the cytosol. ATP:dTMP phosphotransferase (EC 2.7.4.12, 2.7.4.13, 2.7.4.9), no gene assigned.
- ATP + dTDP ⇌ ADP + TTP in the cytosol. ATP:dTDP phosphotransferase (EC 2.7.4.6), encoded by NZ_CP033898_1_560600_561004.
- H+ + ATP + dUMP ⇌ ADP + dUDP in the cytosol. ATP:dUMP phosphotransferase (EC 2.7.4.12, 2.7.4.13, 2.7.4.9), no gene assigned.
- ATP + dUDP ⇌ ADP + dUTP in the cytosol. ATP:dUDP phosphotransferase (EC 2.7.4.6), encoded by NZ_CP033898_1_560600_561004.
- ATP + dCDP ⇌ ADP + dCTP in the cytosol. ATP:dCDP phosphotransferase (EC 2.7.4.6), encoded by NZ_CP033898_1_560600_561004.
- ATP + dIDP ⇌ ADP + dITP in the cytosol. ATP:dIDP phosphotransferase (EC 2.7.4.6), encoded by NZ_CP033898_1_560600_561004.
- ATP + Deoxynucleoside phosphate ⇌ ADP + Deoxynucleoside diphosphate in the cytosol. ATP:deoxynucleoside-phosphate phosphotransferase (EC 2.7.4.25, 2.7.4.14, 2.7.4.13), encoded by NZ_CP033898_1_1283096_1282449.

Genes: NZ_CP033898_1_560600_561004, NZ_CP033898_1_1283096_1282449